Organism: Methylacidimicrobium cyclopophantes. Proteins placed by automatic annotation (unreviewed entries).

Sub-pathway: sulfite from sulfate
Step 1 of 3: sulfate adenylyltransferase (EC 2.7.7.4); adenylyl-sulfate kinase (EC 2.7.1.25). Genes: cysNC (MAMC_00400, A0A5E6MG97)
  sulfate + ATP + H(+) = adenosine 5'-phosphosulfate + diphosphate [RHEA:18133]
  adenosine 5'-phosphosulfate + ATP = 3'-phosphoadenylyl sulfate + ADP + H(+) [RHEA:24152]
Step 3 of 3: phosphoadenylyl-sulfate reductase (thioredoxin) (EC 1.8.4.8). Genes: cysH (MAMC_00402, A0A5E6M6Y4)
  [thioredoxin]-disulfide + sulfite + adenosine 3',5'-bisphosphate + 2 H(+) = [thioredoxin]-dithiol + 3'-phosphoadenylyl sulfate [RHEA:11724]

Pathway: hydrogen sulfide biosynthesis (sulfur metabolism) in Methylacidimicrobium cyclopophantes.
